A KEGG organism pathway
Organism: Paraperibacillus esterisolvens (Prokaryotes > Bacteria > Bacilli > Paraperibacillus)
The steps and any description are KEGG's general ones. This genome's genes are matched to them by orthology.
Only part of this genome's gene assignments is listed here.

Genes:
- metH (V1501_13010): 5-methyltetrahydrofolate--homocysteine methyltransferase [K00548; EC 2.1.1.13]
- glyA (V1501_20405): glycine hydroxymethyltransferase [K00600; EC 2.1.2.1]

This pathway is Folate transport and metabolism - Paraperibacillus esterisolvens.
KEGG pathway pest04981
Class: Organismal Systems > Digestive system
